A KEGG organism pathway
Organism: Bacillus halotolerans (Prokaryotes > Bacteria > Bacilli > Bacillus)
The steps and any description are KEGG's general ones. This genome's genes are matched to them by orthology.
Only part of this genome's gene assignments is listed here.

## Reactions
  L-Methionine => S-Adenosyl-L-methionine. Orthophosphate + Diphosphate + S-Adenosyl-L-methionine <=> ATP + L-Methionine + H2O (R00177, EC 2.5.1.6). Catalysed by S-adenosylmethionine synthetase: DIC78_16325.

Name of this pathway: Biosynthesis of various plant secondary metabolites - Bacillus halotolerans
KEGG pathway bht00999
Class: Metabolism > Biosynthesis of other secondary metabolites
